Alternate Carbon Metabolism in Sciscionella marina DSM 45152
Subsystem of EMBL GEMs Sciscionella marina DSM 45152, a genome-scale metabolic model of Sciscionella marina DSM 45152. It holds 117 reactions and 150 genes.
The model file names no subsystems; reactions are grouped by the subsystem or pathway that their identifiers have in BiGG, VMH, KEGG or MetaCyc, so a group may be only a fragment of its pathway.

1. 2hh24dd hydratase (2HH24DDH1)
   H2O + 2-Hydroxyhepta-2-4-dienedioate => 2,4-Dihydroxyhept-2-enedioate  (cytosol)
   Genes: WP_020495035.1 or WP_020499714.1

2. 2,4-dihydroxyhept-2-ene-1,7-dioic acid aldolase (DHEDAA), EC 4.1.2.52
   2,4-Dihydroxyhept-2-enedioate => Pyruvate + Succinic semialdehyde  (cytosol)
   Genes: WP_020501643.1

3. 2-dehydro-3-deoxy-6-phosphogalactonate aldolase (DDPGALA), EC 4.1.2.55
   2-Dehydro-3-deoxy-D-galactonate 6-phosphate <=> Glyceraldehyde 3-phosphate + Pyruvate  (cytosol)
   Genes: WP_083934028.1

4. Methylisocitrate lyase (MCITL2), EC 4.1.3.30
   Methylisocitrate <=> Pyruvate + Succinate  (cytosol)
   Genes: WP_026196751.1

5. 3-oxoacid CoA-transferase (Succinyl-CoA: 3-methylbutanoate) (OCOAT2r)
   Succinyl-CoA + 3-Methylbutanoic acid <=> Succinate + Isovaleryl-CoA  (cytosol)
   Genes: WP_020496499.1

6. 4-methyl-2-oxopentaoate dehydrogenase (ferredoxin) (VOR1b)
   4-Methyl-2-oxopentanoate + CoA + Ferredoxin (oxidized form 4:2) <=> CO2 + H+ + Isovaleryl-CoA + Ferredoxin (reduced form 4:2)  (cytosol)

7. 3-methyl-2-oxopentanoate dehydrogenase (ferredoxin) (VOR3b)
   (S)-3-Methyl-2-oxopentanoate + CoA + Ferredoxin (oxidized form 4:2) <=> CO2 + H+ + 2-Methylbutanoyl-CoA + Ferredoxin (reduced form 4:2)  (cytosol)

8. Propanoyl-CoA: succinate CoA-transferase (PPCSCT), EC 2.8.3.1
   Propanoyl-CoA + Succinate => Propionate (n-C3:0) + Succinyl-CoA  (cytosol)
   Genes: WP_020497526.1

9. Acetate-CoA ligase (ADP-forming) (ACCOAL), EC 6.2.1.13
   ATP + CoA + Propionate (n-C3:0) => ADP + Phosphate + Propanoyl-CoA  (cytosol)
   Genes: WP_020499127.1

10. 2-methylcitrate synthase (MCITS), EC 2.3.3.5
   H2O + Oxaloacetate + Propanoyl-CoA => 2-Methylcitrate + CoA + H+  (cytosol)
   Genes: WP_020495298.1

11. 2-methylcitrate dehydratase (MCITD), EC 4.2.1.79
   2-Methylcitrate => Cis-2-Methylaconitate + H2O  (cytosol)
   Genes: WP_020500544.1

12. 2-methylisocitrate dehydratase (MICITDr), EC 4.2.1.99
   Cis-2-Methylaconitate + H2O <=> Methylisocitrate  (cytosol)
   Genes: WP_020500337.1

13. Phosphate acetyltransferase (PTA2), EC 2.3.1.8
   Phosphate + Propanoyl-CoA => CoA + Propanoyl phosphate  (cytosol)

14. Propionate kinase (PPAKr), EC 2.7.2.15
   ADP + Propanoyl phosphate <=> ATP + Propionate (n-C3:0)  (cytosol)
   Genes: WP_020497264.1 or WP_020500096.1

15. Methylmalonyl-CoA mutase (MMM)
   Succinyl-CoA => (S)-Methylmalonyl-CoA  (cytosol)
   Genes: WP_083934247.1

16. Methylmalonyl-CoA epimerase (MME), EC 5.1.99.1
   (R)-Methylmalonyl-CoA <=> (S)-Methylmalonyl-CoA  (cytosol)
   Genes: WP_020496260.1 or WP_040589769.1

17. Methylmalonyl-CoA mutase (MMM2), EC 5.4.99.2
   Succinyl-CoA => (R)-Methylmalonyl-CoA  (cytosol)
   Genes: WP_020500419.1 or WP_083934247.1 or (WP_020495773.1 and WP_020496429.1) or (WP_020498512.1 and WP_020498513.1)

18. 3-hydroxycinnamate hydroxylase (3HCINNMH), EC 1.14.13.127
   3-hydroxycinnamic acid + H+ + NADH + O2 => 2,3-dihydroxicinnamic acid + H2O + NAD+  (cytosol)
   Genes: WP_020497499.1

19. 2,3-dihydroxycinnamate 1,2-dioxygenase (DHCINDO), EC 1.13.11.16
   2,3-dihydroxicinnamic acid + O2 => H+ + 2-hydroxy-6-ketononatrienedioate  (cytosol)
   Genes: WP_020501060.1

20. 2-hydroxy-6-ketononotrienedioate hydrolase (HKNTDH), EC 3.7.1.14
   H2O + 2-hydroxy-6-ketononatrienedioate => Fumarate + H+ + 2-Oxopent-4-enoate  (cytosol)
   Genes: WP_020495449.1

21. 2-oxopent-4-enoate hydratase (OP4ENH), EC 4.2.1.80
   H2O + 2-Oxopent-4-enoate => 4-Hydroxy-2-oxopentanoate  (cytosol)
   Genes: WP_020495035.1 or WP_020499930.1

22. 4-hydroxy-2-oxopentanoate aldolase (HOPNTAL), EC 4.1.3.39
   4-Hydroxy-2-oxopentanoate => Acetaldehyde + Pyruvate  (cytosol)
   Genes: WP_020495033.1 or WP_020501042.1

23. Aldehyde dehydrogenase (acetaldehyde, NAD) (ALDD2x), EC 1.2.1.5
   Acetaldehyde + H2O + NAD+ => Acetate + 2 H+ + NADH  (cytosol)
   Genes: WP_020494563.1 or WP_020495511.1 or WP_020495741.1 or WP_020496242.1 or WP_020497559.1 or WP_020497929.1 or WP_020500759.1 or WP_020500822.1 or WP_020501681.1 or WP_020502477.1 or (WP_020499462.1 and WP_020500759.1)

24. Aldehyde dehydrogenase (acetaldehyde, NADP) (ALDD2y), EC 1.2.1.5
   Acetaldehyde + H2O + NADP+ => Acetate + 2 H+ + NADPH  (cytosol)
   Genes: WP_020494563.1 or WP_020495894.1

25. 3-(3-hydroxy-phenyl)propionate hydroxylase (3HPPPNH), EC 1.14.13.127
   3-(3-hydroxy-phenyl)propionate + H+ + NADH + O2 => 3-(2,3-Dihydroxyphenyl)propanoate + H2O + NAD+  (cytosol)
   Genes: WP_020497499.1

26. 2,3-dihydroxypheylpropionate 1,2-dioxygenase (HPPPNDO), EC 1.13.11.16
   3-(2,3-Dihydroxyphenyl)propanoate + O2 => H+ + 2-Hydroxy-6-oxonona-2,4-diene-1,9-dioate  (cytosol)
   Genes: WP_020501060.1

27. 2-hydroxy-6-ketonona-2,4-dienedioic acid hydrolase (HKNDDH), EC 3.7.1.14
   H2O + 2-Hydroxy-6-oxonona-2,4-diene-1,9-dioate => H+ + 2-Oxopent-4-enoate + Succinate  (cytosol)
   Genes: WP_020495449.1

28. 5-dehydro-D-gluconate reductase (5DGLCNR), EC 1.1.1.69
   5-Dehydro-D-gluconate + H+ + NADPH <=> D-Gluconate + NADP+  (cytosol)
   Genes: WP_020495617.1 or WP_020500582.1

29. Gluconokinase (GNK), EC 2.7.1.12
   ATP + D-Gluconate => 6-Phospho-D-gluconate + ADP + H+  (cytosol)
   Genes: WP_020498929.1

30. N-acetylmuramate 6-phosphate hydrolase (ACM6PH), EC 4.2.1.126
   N-acetylmuramate 6-phosphate + H2O => N-Acetyl-D-glucosamine 6-phosphate + D-Lactate  (cytosol)
   Genes: WP_040587611.1

31. N-acetylglucosamine-6-phosphate deacetylase (AGDC), EC 3.5.1.25
   N-Acetyl-D-glucosamine 6-phosphate + H2O => Acetate + D-Glucosamine 6-phosphate  (cytosol)
   Genes: WP_020499386.1

32. Glucosamine-6-phosphate deaminase (G6PDA), EC 3.5.99.6
   D-Glucosamine 6-phosphate + H2O => D-Fructose 6-phosphate + Ammonium  (cytosol)
   Genes: WP_020497335.1

33. Mannose-6-phosphate isomerase (MAN6PI), EC 5.3.1.8
   D-Mannose 6-phosphate <=> D-Fructose 6-phosphate  (cytosol)
   Genes: WP_020496255.1 or WP_040587176.1

34. N-acetylmannosamine 6-phosphate epimerase (AMANAPEr), EC 5.1.3.9
   N-Acetyl-D-mannosamine 6-phosphate <=> N-Acetyl-D-glucosamine 6-phosphate  (cytosol)
   Genes: WP_020496055.1

35. N-Acetylneuraminate lyase (ACNML), EC 4.1.3.3
   N-Acetylneuraminate => N-Acetyl-D-mannosamine + Pyruvate  (cytosol)

36. N-acetyl-D-mannosamine kinase (AMANK), EC 2.7.1.60
   N-Acetyl-D-mannosamine + ATP => N-Acetyl-D-mannosamine 6-phosphate + ADP + H+  (cytosol)
   Genes: WP_020500362.1

37. Adenosine hydrolase (ADNUC), EC 3.2.2.8
   Adenosine + H2O => Adenine + D-Ribose  (cytosol)
   Genes: WP_020498210.1

38. Ribokinase (RBK), EC 2.7.1.15
   ATP + D-Ribose => ADP + H+ + Alpha-D-Ribose 5-phosphate  (cytosol)
   Genes: WP_020496886.1 or WP_020497135.1

39. Alcohol dehydrogenase (methanol) (ALCD1), EC 1.1.1.244
   Methanol + NAD+ <=> Formaldehyde + H+ + NADH  (cytosol)
   Genes: WP_020494805.1

40. Alcohol dehydrogenase (glycerol) (ALCD19), EC 1.1.1.72
   D-Glyceraldehyde + H+ + NADH <=> Glycerol + NAD+  (cytosol)
   Genes: WP_020494805.1 or WP_020495413.1 or WP_020498668.1

41. Glycerol kinase (GLYK), EC 2.7.1.30
   ATP + Glycerol => ADP + Glycerol 3-phosphate + H+  (cytosol)
   Genes: WP_020498501.1

42. Alcohol dehydrogenase (butanol) (ALCD4), EC 1.1.1, 1.1.1.-
   NAD+ + Butanol <=> Butanal + H+ + NADH  (cytosol)
   Genes: WP_020494568.1 or WP_020494805.1

43. Aldehyde dehydrogenase (butanal, NAD) (ALDD4)
   Butanal + H2O + NAD+ => Butyrate (n-C4:0) + 2 H+ + NADH  (cytosol)
   Genes: WP_020497929.1

44. Aldehyde dehydrogenase (phenylacetaldehyde, NAD) (ALDD19xr), EC 1.2.1.5
   H2O + NAD+ + Phenylacetaldehyde <=> 2 H+ + NADH + Phenylacetic acid  (cytosol)
   Genes: WP_020498725.1 or WP_086010809.1

45. Phenylacetate-CoA ligase (PACCOAL), EC 6.2.1.30
   ATP + CoA + Phenylacetic acid => AMP + Phenylacetyl-CoA + Diphosphate  (cytosol)
   Genes: WP_020495771.1 or WP_020502055.1

46. Ring 1,2-phenylacetyl-CoA epoxidase (NADPH) (PACCOAE)
   H+ + NADPH + O2 + Phenylacetyl-CoA => H2O + NADP+ + Ring 1,2-epoxyphenylacetyl-CoA  (cytosol)
   Genes: WP_020502048.1 and WP_020502050.1 and WP_020502051.1 and WP_020502052.1 and WP_086010868.1

47. Ring 1,2-epoxyphenylacetyl-CoA isomerase (oxepin-CoA forming) (REPHACCOAI)
   Ring 1,2-epoxyphenylacetyl-CoA <=> 2-oxepin-2(3H)-ylideneacetyl-CoA  (cytosol)
   Genes: WP_083933649.1

48. Oxepin-CoA hydrolase/ 3-oxo-5,6-dehydrosuberyl-CoA semialdehyde dehydrogenase (NADP+) (OXCOAHDH)
   2-oxepin-2(3H)-ylideneacetyl-CoA + 2 H2O + NADP+ => 3-oxo-5,6-dehydrosuberyl-CoA + 2 H+ + NADPH  (cytosol)
   Genes: WP_020502053.1

49. 3-oxo-5,6-dehydrosuberyl-CoA thiolase (OXDHCOAT), EC 2.3.1.223
   3-oxo-5,6-dehydrosuberyl-CoA + CoA => 2,3-dehydroadipyl-CoA + Acetyl-CoA  (cytosol)
   Genes: WP_020495397.1 and WP_083933649.1

50. 2,3-dehydroadipyl-CoA hydratase (DHACOAH), EC 4.2.1.17
   2,3-dehydroadipyl-CoA + H2O <=> (3S)-3-Hydroxyadipyl-CoA  (cytosol)
   Genes: WP_020501776.1

51. 3-hydroxyadipyl-CoA dehydrogenase (NAD+) (HADPCOADH3), EC 1.1.1.35
   (3S)-3-Hydroxyadipyl-CoA + NAD+ <=> H+ + NADH + 3-Oxoadipyl-CoA  (cytosol)
   Genes: WP_020500583.1

52. Allantoate amidohydrolase (ALLTAMH), EC 3.5.3.9
   Allantoate + 2 H+ + 2 H2O => CO2 + 2 Ammonium + (-)-Ureidoglycolate  (cytosol)
   Genes: WP_020495729.1 or WP_020497467.1 or WP_040587168.1

53. L-fucose isomerase (ARABDI), EC 5.3.1.3
   D Arabinose <=> D-Ribulose  (cytosol)
   Genes: WP_083934279.1

54. L-arabinose isomerase (ARAI), EC 5.3.1.4
   L-Arabinose <=> L-Ribulose  (cytosol)

55. L-ribulokinase (L-ribulose) (RBK_L1), EC 2.7.1.16
   ATP + L-Ribulose => ADP + H+ + L-Ribulose 5-phosphate  (cytosol)
   Genes: WP_020494901.1

56. L-ribulose-phosphate 4-epimerase (RBP4E), EC 5.1.3.4
   L-Ribulose 5-phosphate <=> D-Xylulose 5-phosphate  (cytosol)
   Genes: WP_020497492.1 or WP_020501384.1 or WP_086010823.1

57. Arginine deiminase (ARGDr), EC 3.5.3.6
   L-Arginine + H2O => L-Citrulline + Ammonium  (cytosol)
   Genes: WP_020499698.1 or WP_020499773.1

58. 6-phospho-beta-glucosidase (BGLA1)
   H2O + 6pgg c => D-Glucose 6-phosphate + D-Glucose  (cytosol)
   Genes: WP_020500429.1

59. Phosphoglucomutase (PGMT), EC 5.4.2.5
   D-Glucose 1-phosphate <=> D-Glucose 6-phosphate  (cytosol)
   Genes: WP_020496282.1

60. Alpha,alpha-trehalose-phosphate synthase (UDP-forming) (TRE6PS), EC 2.4.1.15
   D-Glucose 6-phosphate + UDPglucose => H+ + Alpha,alpha'-Trehalose 6-phosphate + UDP  (cytosol)
   Genes: WP_051111588.1

61. Trehalose-phosphatase (TRE6PP), EC 3.1.3.12
   H2O + Alpha,alpha'-Trehalose 6-phosphate => Phosphate + Trehalose  (cytosol)
   Genes: WP_020496215.1 or WP_020497264.1

62. Maltose trehalose isomerase (MTI), EC 5.4.99.16
   Trehalose <=> Maltose  (cytosol)

63. 3,5-cyclic-nucleotide phosphodiesterase (CDGUNPD)
   H2O + Cyclic diguanosine monophosphate => H+ + 5-Phosphoguanylyl(3->5)guanosine  (cytosol)
   Genes: WP_020496389.1 or WP_020498994.1 or WP_020499505.1 or WP_020502423.1

64. Cytidine hydrolase (CYTDH), EC 3.2.2.8
   Cytidine + H2O => Cytosine + D-Ribose  (cytosol)
   Genes: WP_020498210.1 or WP_020499781.1 or WP_020501712.1

65. Deoxyribokinase (DRBK), EC 2.7.1.15
   ATP + Deoxyribose => 2-Deoxy-D-ribose 5-phosphate + ADP + H+  (cytosol)
   Genes: WP_020496886.1

66. Deoxyribose-phosphate aldolase (DRPA), EC 4.1.2.4
   2-Deoxy-D-ribose 5-phosphate => Acetaldehyde + Glyceraldehyde 3-phosphate  (cytosol)
   Genes: WP_020499720.1

67. D(-)-tartrate dehydratase (DTARTD), EC 4.2.1.81
   D-tartrate => H2O + Oxaloacetate  (cytosol)
   Genes: WP_020496994.1 or WP_040586442.1

68. L-fucose isomerase (FCI), EC 5.3.1.3
   L-Fucose <=> L-fuculose  (cytosol)
   Genes: WP_020494902.1

69. L-fuculokinase (FCLK), EC 2.7.1.51
   ATP + L-fuculose => ADP + L-Fuculose 1-phosphate + H+  (cytosol)

70. L-fuculose 1-phosphate aldolase (FCLPA), EC 4.1.2.17
   L-Fuculose 1-phosphate <=> Dihydroxyacetone phosphate + L-Lactaldehyde  (cytosol)
   Genes: WP_020496279.1

71. Lactaldehyde dehydrogenase (LCADi), EC 1.2.1.22
   H2O + L-Lactaldehyde + NAD+ => 2 H+ + L-Lactate + NADH  (cytosol)
   Genes: WP_020494563.1 or WP_020494568.1 or WP_020495413.1 or WP_020497929.1 or WP_020501681.1 or WP_020502477.1

72. Lacaldehyde reductase (S-propane-1,2-diol forming) (LCARS), EC 1.1.1.77
   H+ + L-Lactaldehyde + NADH <=> (S)-Propane-1,2-diol + NAD+  (cytosol)
   Genes: WP_020502477.1

73. Propanediol dehydratase (PPDD), EC 4.2.1.28
   (S)-Propane-1,2-diol => H2O + Propanal  (cytosol)
   Genes: WP_020494559.1 and WP_020494560.1 and WP_020494561.1

74. Aldehyde dehydrogenase (propanal, NADP) (ALDD3y)
   H2O + NADP+ + Propanal => 2 H+ + NADPH + Propionate (n-C3:0)  (cytosol)
   Genes: WP_020494563.1

75. Fructose-1-phosphate kinase (FRUK), EC 2.7.1.56
   ATP + D-Fructose 1-phosphate => ADP + D-Fructose 1,6-bisphosphate + H+  (cytosol)
   Genes: WP_020501183.1

76. Galactarate dehydratase (GALCTD), EC 4.2.1.42
   D-Galactarate => 5-Dehydro-4-deoxy-D-glucarate + H2O  (cytosol)
   Genes: WP_020495990.1

77. 5-dehydro-4-deoxyglucarate aldolase (GLCRAL), EC 4.1.2.20
   5-Dehydro-4-deoxy-D-glucarate => 2-Hydroxy-3-oxopropanoate + Pyruvate  (cytosol)
   Genes: WP_020501643.1

78. Hydroxypyruvate isomerase (HPYRI), EC 5.3.1.22
   Hydroxypyruvate <=> 2-Hydroxy-3-oxopropanoate  (cytosol)
   Genes: WP_020498738.1

79. Tartronate semialdehyde reductase (TRSARr), EC 1.1.1.60
   2-Hydroxy-3-oxopropanoate + H+ + NADH <=> (R)-Glycerate + NAD+  (cytosol)
   Genes: WP_020498739.1

80. L-galactonate oxidoreductase (GALCTLO), EC 1.1.1.
   L-Galactonate + NAD+ => H+ + NADH + D-Tagaturonate  (cytosol)
   Genes: WP_020498531.1 or WP_020500907.1 or WP_020501192.1

81. Glucuronate isomerase (D-galacturonate) (GUI2), EC 5.3.1.12
   D-Galacturonate <=> D-Tagaturonate  (cytosol)

82. Galactonate dehydratase (GALCTND), EC 4.2.1.6
   D-Galactonate => 2-Dehydro-3-deoxy-D-galactonate + H2O  (cytosol)
   Genes: WP_020497706.1 or WP_083934028.1

83. 2-dehydro-3-deoxygalactonokinase (DDGALK), EC 2.7.1.58
   2-Dehydro-3-deoxy-D-galactonate + ATP => 2-Dehydro-3-deoxy-D-galactonate 6-phosphate + ADP + H+  (cytosol)

84. A-galactosidase (melibiose) (GALS3), EC 3.2.1.22
   H2O + Melibiose => D-Galactose + D-Glucose  (cytosol)
   Genes: WP_020497894.1 or WP_020498720.1

85. Galactokinase (GALKr), EC 2.7.1.6
   ATP + D-Galactose <=> ADP + Alpha-D-Galactose 1-phosphate + H+  (cytosol)
   Genes: WP_020495108.1

86. Glucarate dehydratase (GLCRD), EC 4.2.1.40
   D-Glucarate => 5-Dehydro-4-deoxy-D-glucarate + H2O  (cytosol)
   Genes: WP_020495519.1 or WP_020499610.1

87. Hexokinase (D-fructose:ATP) (HEX7), EC 2.7.1.4
   ATP + D-Fructose => ADP + D-Fructose 6-phosphate + H+  (cytosol)
   Genes: WP_020496054.1 or WP_020501109.1

88. Hydroxypyruvate reductase (NADH) (HPYRRx), EC 1.1.1.81
   H+ + Hydroxypyruvate + NADH => (R)-Glycerate + NAD+  (cytosol)
   Genes: WP_020495989.1 or WP_020500610.1

89. Ketoinositol reductase (INOSR)
   Myo-Inositol + NADP+ <=> H+ + NADPH + 2-Inosose  (cytosol)
   Genes: WP_020497046.1 or WP_083933428.1

90. B-galactosidase (LACZ), EC 3.2.1.23
   H2O + Lactose => D-Galactose + D-Glucose  (cytosol)
   Genes: WP_020494650.1 or WP_020497137.1 or WP_020501180.1

91. B-galactosidase (LACZpp), EC 3.2.1.23
   H2O + Lactose => D-Galactose + D-Glucose  (periplasm)

92. Malate decarboxylating oxidoreductase (decarboxylating) (MALDDH), EC 1.1.1.83
   D-Malate + NAD+ => CO2 + NADH + Pyruvate  (cytosol)
   Genes: WP_020494657.1 or WP_020499337.1

93. Maltodextrin glucosidase (maltoheptaose) (MLTG5), EC 3.2.1.20
   H2O + Maltoheptaose => D-Glucose + Maltohexaose  (cytosol)
   Genes: WP_020497894.1

94. Maltodextrin glucosidase (maltohexaose) (MLTG4), EC 3.2.1.20
   H2O + Maltohexaose => D-Glucose + Maltopentaose  (cytosol)
   Genes: WP_020497894.1

95. Maltodextrin glucosidase (maltopentaose) (MLTG3), EC 3.2.1.74
   H2O + Maltopentaose => D-Glucose + Maltotetraose  (cytosol)
   Genes: WP_020497894.1

96. Maltodextrin glucosidase (maltotetraose) (MLTG2)
   H2O + Maltotetraose => D-Glucose + Maltotriose  (cytosol)
   Genes: WP_020497894.1

97. Maltodextrin glucosidase (maltotriose) (MLTG1), EC 3.2.1.20
   H2O + Maltotriose => D-Glucose + Maltose  (cytosol)
   Genes: WP_020497894.1

98. Phosphoglycolate phosphatase (PGLYCP), EC 3.1.3.18
   2-Phosphoglycolate + H2O => Glycolate + Phosphate  (cytosol)
   Genes: WP_020497781.1 or WP_020498810.1

99. Glycolate oxidase (GLYCTO2)
   Glycolate + Ubiquinone-8 => Glyoxylate + Ubiquinol-8  (cytosol)
   Genes: WP_020499388.1

100. Glycolate oxidase (GLYCTO3)
   Glycolate + Menaquinone 8 => Glyoxylate + Menaquinol 8  (cytosol)
   Genes: WP_020499388.1

101. Glycolate oxidase (GLYCTO4)
   2-Demethylmenaquinone 8 + Glycolate => 2-Demethylmenaquinol 8 + Glyoxylate  (cytosol)
   Genes: WP_020499388.1

102. Phosphomannomutase (PMANM), EC 5.4.2.8
   D-Mannose 1-phosphate <=> D-Mannose 6-phosphate  (cytosol)
   Genes: WP_020496353.1 or WP_020498516.1 or WP_020498885.1

103. Mannose 6-phosphate phosphatase (MN6PP)
   H2O + D-Mannose 6-phosphate => D-Mannose + Phosphate  (cytosol)
   Genes: WP_020495694.1

104. Hexokinase (D-mannose:ATP) (HEX4), EC 2.7.1.7
   ATP + D-Mannose => ADP + H+ + D-Mannose 6-phosphate  (cytosol)
   Genes: WP_020496054.1

105. Phenylpropanoate Dioxygenase (PPPNDO), EC 1.14.12.19
   H+ + NADH + O2 + Phenylpropanoate => Cis-3-(3-carboxyethyl)-3,5-cyclohexadiene-1,2-diol + NAD+  (cytosol)
   Genes: WP_020497392.1 and WP_020501049.1 and WP_020501050.1 and WP_083933195.1

106. 2,3-dihydroxyphenylpropionate dehydrogenase (DHPPD), EC 1.3.1.87
   Cis-3-(3-carboxyethyl)-3,5-cyclohexadiene-1,2-diol + NAD+ => 3-(2,3-Dihydroxyphenyl)propanoate + H+ + NADH  (cytosol)
   Genes: WP_026197881.1

107. Taurine dioxygenase (TAUDO), EC 1.14.11.17
   2-Oxoglutarate + O2 + Taurine => Aminoacetaldehyde + CO2 + H+ + Sulfite + Succinate  (cytosol)
   Genes: WP_040589107.1

108. UDPglucose 4-epimerase (UDPG4E), EC 5.1.3.2
   UDPglucose <=> UDPgalactose  (cytosol)
   Genes: WP_020495109.1 or WP_020497142.1 or WP_020498193.1 or WP_020499382.1 or WP_020499841.1 or WP_026196973.1

109. Uridine hydrolase (URIH), EC 3.2.2.3
   H2O + Uridine => D-Ribose + Uracil  (cytosol)
   Genes: WP_020498210.1 or WP_020499781.1 or WP_020501712.1

110. Xylose isomerase (XYLI1), EC 5.3.1.5
   D-Xylose <=> D-Xylulose  (cytosol)

111. Xylulokinase (XYLK), EC 2.7.1.17
   ATP + D-Xylulose => ADP + H+ + D-Xylulose 5-phosphate  (cytosol)
   Genes: WP_020494868.1 or WP_020498571.1 or WP_020502587.1

112. Formyl-CoA Transferase (FORCT), EC 2.8.3.16
   Formyl-CoA + Oxalate <=> Formate + Oxalyl-CoA  (cytosol)
   Genes: WP_020495927.1 or WP_020500105.1 or WP_020501636.1

113. Oxalyl-CoA decarboxylase (OXCDC), EC 4.1.1.8
   H+ + Oxalyl-CoA => CO2 + Formyl-CoA  (cytosol)

114. Gamma-glutamyl-gamma aminobutyric acid dehydrogenase (GGGABADr), EC 1.2.1.-
   Gamma-glutamyl-gamma-butyraldehyde + H2O + NADP+ <=> Gamma-glutamyl-gamma aminobutyric acid + 2 H+ + NADPH  (cytosol)
   Genes: WP_020501681.1

115. Gamma-glutamyl-gamma-aminobutyric acid hydrolase (GGGABAH), EC 3.5.1.94
   Gamma-glutamyl-gamma aminobutyric acid + H2O => 4-Aminobutanoate + L-Glutamate  (cytosol)

116. Gamma glutamyl putrescine synthase (GGPTRCS), EC 6.3.1.11
   ATP + L-Glutamate + Putrescine => ADP + Gamma-glutamyl-putrescine + H+ + Phosphate  (cytosol)
   Genes: WP_020501693.1

117. Gamma glutamyl putrescine oxidase (GGPTRCO)
   Gamma-glutamyl-putrescine + H2O + O2 => Gamma-glutamyl-gamma-butyraldehyde + Hydrogen peroxide + Ammonium  (cytosol)
   Genes: WP_020496465.1

Genes: WP_020495035.1, WP_020499714.1, WP_020497499.1, WP_020495617.1, WP_020500582.1, WP_020499127.1, WP_040587611.1, WP_020498210.1, WP_020499386.1, WP_020494805.1, WP_020495413.1, WP_020498668.1, WP_020494568.1, WP_020498725.1, WP_086010809.1, WP_020494563.1, WP_020495511.1, WP_020495741.1, WP_020496242.1, WP_020497559.1, WP_020497929.1, WP_020500759.1, WP_020500822.1, WP_020501681.1, WP_020502477.1, WP_020499462.1, WP_020495894.1, WP_020495729.1, WP_020497467.1, WP_040587168.1, WP_020496055.1, WP_020500362.1, WP_083934279.1, WP_020499698.1, WP_020499773.1, WP_020500429.1, WP_020496389.1, WP_020498994.1, WP_020499505.1, WP_020502423.1, WP_020499781.1, WP_020501712.1, WP_083934028.1, WP_020501776.1, WP_020501060.1, WP_020501643.1, WP_026197881.1, WP_020496886.1, WP_020499720.1, WP_020496994.1, WP_040586442.1, WP_020494902.1, WP_020496279.1, WP_020495927.1, WP_020500105.1, WP_020501636.1, WP_020501183.1, WP_020497335.1, WP_020495990.1, WP_020498531.1, WP_020500907.1, WP_020501192.1, WP_020497706.1, WP_020495108.1, WP_020497894.1, WP_020498720.1, WP_020496465.1, WP_020501693.1, WP_020495519.1, WP_020499610.1, WP_020499388.1, WP_020498501.1, WP_020498929.1, WP_020500583.1, WP_020496054.1, WP_020501109.1, WP_020495449.1, WP_020495033.1, WP_020501042.1, WP_020498738.1, WP_020495989.1, WP_020500610.1, WP_020497046.1, WP_083933428.1, WP_020494650.1, WP_020497137.1, WP_020501180.1, WP_020494657.1, WP_020499337.1, WP_020496255.1, WP_040587176.1, WP_020500544.1, WP_026196751.1, WP_020495298.1, WP_020500337.1, WP_020496260.1, WP_040589769.1, WP_083934247.1, WP_020500419.1, WP_020495773.1, WP_020496429.1, WP_020498512.1, WP_020498513.1, WP_020495694.1, WP_020496499.1, WP_020499930.1, WP_020502053.1, WP_020495397.1, WP_083933649.1, WP_020502048.1, WP_020502050.1, WP_020502051.1, WP_020502052.1, WP_086010868.1, WP_020495771.1, WP_020502055.1, WP_020497781.1, WP_020498810.1, WP_020496282.1, WP_020496353.1, WP_020498516.1, WP_020498885.1, WP_020497264.1, WP_020500096.1, WP_020497526.1, WP_020494559.1, WP_020494560.1, WP_020494561.1, WP_020497392.1, WP_020501049.1, WP_020501050.1, WP_083933195.1, WP_020497135.1, WP_020494901.1, WP_020497492.1, WP_020501384.1, WP_086010823.1, WP_040589107.1, WP_020496215.1, WP_051111588.1, WP_020498739.1, WP_020495109.1, WP_020497142.1, WP_020498193.1, WP_020499382.1, WP_020499841.1, WP_026196973.1, WP_020494868.1, WP_020498571.1, WP_020502587.1